CDP-diacylglycerol biosynthesis in Pseudomonas pohangensis

Class: Phospholipid metabolism. Proteins placed by automatic annotation (unreviewed entries).

Sub-pathway: CDP-diacylglycerol from sn-glycerol 3-phosphate
Step 1 of 3: glycerol-3-phosphate 1-O-acyltransferase (EC 2.3.1.15). Genes: plsB (SAMN05216296_2533, A0A1H2GTR3)
  sn-glycerol 3-phosphate + an acyl-CoA = a 1-acyl-sn-glycero-3-phosphate + CoA [RHEA:15325]
Step 2 of 3: 1-acylglycerol-3-phosphate O-acyltransferase (EC 2.3.1.51). Genes: SAMN05216296_1792 (A0A1H2FT15)
  a 1-acyl-sn-glycero-3-phosphate + an acyl-CoA = a 1,2-diacyl-sn-glycero-3-phosphate + CoA [RHEA:19709]
Step 3 of 3: phosphatidate cytidylyltransferase (EC 2.7.7.41). Genes: SAMN05216296_2511 (A0A1H2GT33)
  a 1,2-diacyl-sn-glycero-3-phosphate + CTP + H(+) = a CDP-1,2-diacyl-sn-glycerol + diphosphate [RHEA:16229]
